Organism: Cicer arietinum
Source: PlantRegMap (part 3 of 3)
Method: promoter scan with the factor's binding motif, no further support

Genes with the motif in their promoter, continued:
LOC101512729 LOC101498345 LOC101499718 LOC101504097 LOC101501591 LOC101491707 LOC101491459 LOC101493880 LOC101508040 LOC101513795 LOC101494733 LOC101508595 LOC101513855 LOC101492896 LOC101514689 LOC101503096 LOC101509609 LOC101511404 LOC101500777 LOC101508296 LOC101510803 LOC101514098 LOC101500009 LOC101504165 LOC101509394
LOC101513362 LOC101512202 LOC101513454 LOC105852286 LOC101488735 LOC101514386 LOC101508271 LOC101515257 LOC101506445 LOC101495645 LOC101500171 LOC101515071 LOC101497347 LOC101515399 LOC101489946 LOC101515411 LOC101501084 LOC101490418 LOC101511989 LOC101509647 TRNAL-AAG LOC101500992 LOC101502057 LOC101508198 LOC101509568
LOC101501606 LOC101509292 LOC101506239 LOC101495227 UGT73P7 LOC101490192 LOC101512916 LOC101489579 LOC101500358 LOC101493897 LOC101495938 LOC101500427 LOC101507539 LOC101496350 LOC101512844 LOC101495451 LOC101508195 LOC101506076 LOC101514131 LOC101502273 LOC101512603 LOC101503135 LOC101515492 LOC101512215 LOC101504798
LOC101494906 LOC101512979 LOC101512042 LOC101509145 LOC101503413 LOC101494664 LOC101508676 LOC101499285 LOC101506082 LOC101495428 LOC101493657 LOC101499801 LOC105852452 LOC101511384 LOC101494794 LOC101514815 LOC101491037 LOC101494707 LOC101504552 LOC101512484 LOC101506887 LOC101505018 LOC101499765 LOC101505866 LOC101513882
LOC101498368 LOC101506241 LOC105851332 LOC101489968 LOC101492149 LOC101505916 LOC101510057 LOC101502446 LOC101498979 LOC101513221 LOC101493918 LOC101507849 LOC101509410 LOC101492796 LOC101488240 LOC101495396 LOC101496882 LOC101501485 LOC101513918 LOC101491272 LOC101503722 LOC101494202 LOC101504451 LOC101491747 LOC101500126
LOC105852230 LOC101511939 LOC101500961 LOC101512741 LOC101505236 LOC101503849 LOC101510761 LOC105851217 LOC101504781 LOC101499010 LOC101507440 LOC101499363 LOC101515393 LOC101499095 LOC101512833 LOC105851259 LOC101494654 UGT91H7 LOC101501432 LOC101514639 LOC101500925 LOC101495551 LOC101502712 LOC101513551 LOC101509052
LOC101499184 LOC101495026 LOC101503326 LOC101507793 LOC101505306 LOC101501329 LOC101499819 LOC105852666 LOC101491813 LOC101511495 LOC101507309 LOC101510316 LOC101508902 LOC101491680 LOC101515579 LOC101501024 LOC101499895 LOC101499945 LOC101505082 LOC101493591 LOC105852541 LOC105851656 LOC101508003 LOC101504442 LOC101498039
LOC101515341 LOC101500183 LOC101506048 LOC101508634 LOC101509455 LOC101511893 LOC101505921 LOC101511068 UGT88F9 LOC101509218 LOC101503694 LOC101498970 LOC101489386 LOC101515279 LOC101508612 LOC101504144 LOC101497122 LOC101504834 LOC101497306 LOC101495283 LOC101497976 LOC101495666 LOC101497851 LOC101513960 LOC101501703
LOC101504405 LOC101500170 LOC101503161 LOC101490173 LOC101499032 LOC105852648 LOC101493787 LOC101496871 LOC101501874 LOC101492945 LOC101493884 LOC101512154 LOC101492402 LOC101512381 LOC101494118 LOC101510055 LOC101514768 LOC101501276 LOC105851850 LOC101494477 LOC101505754 LOC101503159 LOC101500363 LOC101510294 LOC101494215
LOC101510767 LOC101495722 LOC101498688 LOC101494171 LOC101507302 LOC101512349 LOC101491357 LOC101511257 LOC101501071 LOC101488618 LOC101499113 LOC101512153 LOC101497517 LOC101512672 LOC101513734 LOC101507900 LOC101495696 LOC101507294 LOC101513826 LOC101496465 LOC105851934 LOC101502464 LOC101511976 288 LOC101513036
LOC101502241 LOC105851566 LOC101503011 LOC101495963 LOC101494518 LOC101503100 LOC101496531 LOC101501802 LOC101515138 LOC101511699 LOC101508871 LOC101506795 LOC101492718 LOC101514322 LOC101509858 LOC101497613 LOC101498109 LOC101510330 LOC101499985 LOC101504671 LOC101504067 LOC101501212 LOC101495343 LOC101508404 LOC101514779
LOC101502427 LOC101515461 LOC101488235 LOC101496169 LOC101496934 LOC101507814 LOC101505379 LOC101498120 LOC101515045 LOC101501834 LOC105851960 LOC101492390 LOC101498777 LOC101508154 LOC101508988 LOC105851617 LOC101514115 LOC101512124 LOC101499168 LOC101492411 LOC101503925 LOC101493802 LOC101496472 LOC101496492 LOC101504278
LOC101508065 LOC101489967 LOC101506526 LOC105851219 LOC101495596 LOC101503967 LOC101489451 LOC101499961 LOC101499316 LOC101498627 LOC101508918 LOC101490531 LOC101497234 LOC101515455 LOC101494093 LOC101496541 LOC101512440 LOC101500724 LOC101514200 LOC101494167 LOC101514366 LOC101514806 LOC101491902 LOC101512528 LOC101492397
LOC101512680 PAD1 LOC101503893 LOC101493488 LOC101494148 LOC101501800 LOC101490670 LOC101510538 LOC101493791 LOC101503226 LOC101501933 LOC101513841 LOC101500038 LOC101498198 LOC101489664 LOC101502828 LOC101504483 LOC101511011 LOC101496113 LOC105852110 LOC101515431 LOC101510244 LOC101494225 LOC101510485 LOC101495161
LOC101509458 LOC101505156 LOC101508834 LOC101494072 LOC101512047 LOC101492706 LOC101508206 LOC101491959 LOC101500108 LOC101510659 LOC101512789 LOC101504391 LOC101490877 LOC101511927 LOC101491469 LOC101506637 LOC101515083 LOC101503316 LOC101488988 LOC101491174 LOC101504501 LOC101493001 LOC101494635 LOC101493042 LOC101500298
LOC101503322 LOC101490215 LOC101506135 LOC105852184 LOC101503763 LOC101507601 LOC101514409 LOC101514043 LOC101514249 LOC101510821 LOC101514717 LOC101494454 LOC101513309 LOC105851100 LOC101510677 LOC101493711 LOC101496486 LOC101490402 LOC101488965 LOC101498332 LOC101489317 LOC101496302 LOC101489491 LOC101488466 LOC101508967
LOC101499269 LOC101508194 LOC101515294 LOC101496221 LOC101490756 LOC101507058 LOC101502370 LOC101502982 LOC101502373 LOC101496415 LOC101504775 LOC101496119 LOC101499181 LOC101492502 LOC101488772 LOC101515021 LOC101504406 LOC101503821 LOC101503988 LOC101511891 LOC105852926 LOC101506912 LOC101494439 LOC101511105 LOC101499029
LOC101502963 LOC101504123 LOC101509450 LOC101510397 LOC101492792 LOC101497321 LOC101510746 LOC101492343 LOC101514058 LOC101499647 LOC101510464 LOC101512887 rps2 LOC101513400 LOC101488230 LOC101491958 LOC101502205 LOC101495955 LOC101500655 LOC101490979 LOC105851590 LOC101511508 LOC101489770 LOC101514631 LOC101509351
LOC101498159 LOC101494950 LOC101508293 LOC101491577 LOC101507657 LOC101507917 LOC105851159 LOC101498491 LOC101505730 LOC101505495 LOC101500245 LOC101488902 LOC101512064 LOC101513463 LOC105852888 LOC101500265 LOC101493813 LOC101507269 LOC101499949 LOC101505399 LOC101511620 LOC101515407 LOC101513072 LOC101488277 LOC101500094
LOC101496473 LOC101502314 LOC101496863 LOC101513369 LOC101514232 LOC101504708 LOC101509363 LOC101506410 LOC101500388 LOC101495530 LOC101508099 LOC101505626 UGT78K3 LOC101505890 LOC105851645 LOC101505248 LOC101501180 LOC101505998 LOC101502522 LOC101495990 LOC101505563 LOC101502885 LOC101494958 LOC101509182 LOC101495413
LOC101501866 LOC101513508 LOC101508216 LOC101497879 LOC101488663 LOC101499749 LOC101499073 LOC101489826 LOC101502939 LOC101501416 LOC101515330 LOC101509944 LOC105852542 TRNAV-UAC LOC101490828 LOC101492927 LOC101501181 LOC101501751 LOC101507166 LOC101508567 LOC101504065 LOC101495692 LOC101488296 LOC101511789 LOC101495401
LOC101507197 LOC101495158 LOC101510376 LOC101499731 LOC101514645 LOC101511653 LOC101507758 LOC101506755 LOC101494856 LOC101510182 LOC101500730 LOC101506242 LOC101499552 LOC101506977 LOC101494300 LOC101509219 LOC101512367 LOC101495131 LOC101514085 LOC101493578 LOC101499743 LOC101512793 LOC101497596 LOC105851160 LOC101501567
LOC101497700 LOC101493248 LOC101511949 LOC101499364 LOC101503985 LOC101510522 LOC101496128 LOC101512819 LOC101512218 LOC101509348 LOC101489148 LOC101514221 LOC101495328 LOC101503803 LOC101510713 LOC101514259 LOC101489252 LOC101492587 LOC101497392 LOC101497659 LOC101505161 LOC101491678 LOC101512339 LOC101507422 LOC101515274
LOC101511838 LOC101502895 LOC101509770 LOC101503320 LOC101502073 LOC101490459 LOC101496376 LOC101495597 LOC101490441 LOC101515791 LOC101498388 LOC101514511 LOC101491929 LOC101510722 LOC101500721 LOC101506473 LOC101489950 LOC101496354 LOC101493870 LOC101493000 LOC101497600 LOC101514173 LOC101496815 LOC101515406 LOC101495532
LOC101504250 LOC101511153 LOC101511919 LOC101493347 LOC101492328 LOC101511956 LOC101514205 LOC101499987 LOC101509823 LOC101507460 LOC101510112 LOC101505826 LOC101495608 LOC101494799 LOC101507605 LOC101491570 LOC101492547 LOC101498408 LOC101508698 LOC101502303 LOC101498587 LOC101508509 LOC101508473 LOC101488736 LOC101494713
LOC101509074 LOC101496664 LOC101492783 LOC101505245 LOC101491765 LOC101503384 LOC101504886 LOC101498921 LOC101492489 LOC101488241 LOC101507530 LOC101489249 LOC101509588 LOC105852080 LOC101497972 TRNAL-CAA LOC101493834 LOC101508824 LOC101489229 LOC101491502 LOC101515774 LOC101514824 LOC101500700 LOC101506349 LOC101500441
LOC101501722 LOC101490102 LOC101492317 LOC101502207 LOC105851882 LOC105852732 LOC101504306 LOC101490037 LOC101504980 LOC105852378 LOC101505249 LOC101501322 LOC105851678 LOC101500207 LOC101495774 LOC101499745 LOC101488843 LOC101496162 LOC101503675 LOC105852224 LOC101496973 LOC101504665 LOC101514922 LOC101489363 LOC101497129
LOC101490127 LOC101489536 LOC101495319 LOC101491252 LOC101500552 LOC101491353 LOC101501566 LOC101502961 LOC101488931 LOC101506993 LOC101488821 LOC101503523 LOC101512973 LOC101488314 LOC101501626 LOC101504445 LOC101496303 LOC101491982 LOC101500628 LOC101491944 LOC101508580 LOC101502670 LOC101495073 LOC101513750 LOC101515203
LOC101491369 LOC105851976 LOC101493249 LOC101508855 LOC101513258 LOC101494593 LOC101502195 LOC101495512 LOC101505561 LOC101498446 LOC101497470 LOC101493449 LOC101493648 LOC101504652 LOC101513614 LOC101503750 LOC101504108 LOC101490633 LOC101508316 LOC101509971 LOC101492671 LOC101512898 LOC101507741 LOC101490748 LOC101510971
LOC101498992 LOC101505863 LOC101505412 LOC101492460 LOC101500758 LOC101495456 LOC101498795 LOC101511958 LOC101506842 LOC101493472 LOC101490557 LOC101499297 LOC101497653 LOC101505604 LOC105852612 LOC101508916 LOC101488517 LOC101494026 LOC101509080 LOC101510726 LOC101512182 LOC101493970 LOC101497864 LOC101492123 LOC101511529
LOC101489081 LOC101508986 LOC101493445 LOC101500554 LOC101490469 LOC101512947 LOC101489030 LOC101504577 LOC101506126 LOC101513232 LOC105852400 LOC101514141 LOC101509227 LOC101506062 LOC101488606 LOC101512103 LOC101502257 1433 LOC101489320 LOC101513534 LOC101504171 LOC101495811 LOC101494005 LOC101498876 LOC101494501
LOC101492680 LOC101508463 LOC101507508 LOC101506963 LOC101514700 LOC101493150 LOC101496846 LOC101499625 LOC101502329 LOC101497273 LOC101500114 LOC105852985 LOC101507129 LOC101495586 LOC101501660 LOC101508535 LOC101504881 LOC101491957 LOC101509094 LOC101493698 LOC101515097 LOC105852298 LOC101492603 LOC101493016 LOC101504623
LOC101508572 LOC101509436 LOC101515329 LOC101506415 LOC101496689 LOC101505240 LOC101500212 LOC101498903 LOC101511787 LOC101512459 LOC101507794 LOC105851314 LOC101512460 LOC101508307 LOC101507462 LOC101510059 LOC101497630 LOC101500219 LOC101503117 LOC101504596 LOC101492534 LOC101509941 LOC101503435 LOC101492334 LOC101491412
LOC101502702 LOC101489632 LOC101500667 LOC101494652 LOC105851986 LOC101507153 LOC101515346 LOC101515059 LOC101490426 LOC101503089 LOC101504951 LOC101500106 LOC101489507 LOC101501286 LOC101489481 LOC101490733 LOC101509589 LOC101508609 LOC101492598 LOC101503542 LOC101490131 LOC101489525 LOC101490550 LOC105851189 LOC101505115
LOC101497239 LOC101511674 LOC105852294 LOC101510339 LOC105851569 LOC105852601 LOC101497409 LOC101506246 LOC101505442 LOC105851315 LOC101501274 LOC101498808 LOC101501393 LOC105851547 LOC101488690 LOC101489510 LOC101493442 LOC101508283 LOC101491738 LOC101501672 LOC101500147 LOC101496469 LOC101499176 LOC101512335 LOC101492464
LOC101507576 LOC101499693 LOC101494951 LOC101492644 LOC101503668 LOC105852999 LOC101511155 LOC101511900 LOC101507593 LOC101511377 LOC101503525 LOC101502455 LOC101491961 LOC101500571 LOC101508365 LOC101505293 LOC101490147 LOC101510083 LOC105851619 LOC101489260 LOC101493584 LOC101513166 LOC101507266 LOC101503009 LOC101508452
LOC101499185 LOC101504717 LOC105851639 LOC101502170 LOC101512240 LOC101509439 LOC101512147 LOC101510671 LOC101507757 LOC105852264 LOC101514383 LOC101489868 LOC101498658 LOC101495239 LOC101513486 LOC101503206 LOC101489776 LOC101512249 LOC101512091 LOC101511477 LOC101492589 LOC101512719 LOC101501231 LOC101499204 LOC101510452
LOC101494860 LOC101513590 LOC101490204 LOC101496980 LOC101488572 trnE-UUC LOC101508772 LOC101508342 LOC105852495 LOC101509906 LOC101504308 LOC101514419 LOC101494116 LOC101494177 LOC105852975 LOC101501134 LOC101509972 LOC101509828 LOC101499448 LOC101488939 LOC101499722 LOC101506584 LOC101497012 LOC101510757 LOC101502286
LOC101504946 LOC101508240 LOC101505792 LOC105851746 LOC101501143 LOC101499564 LOC101496143 LOC101492892 LOC101497694 LOC101503977 LOC101512638 LOC101508760 LOC101496913 LOC101503140 LOC101509855 LOC101507444 LOC101512621 LOC101503867 LOC101514745 LOC101510210 LOC101502401 LOC101505273 LOC101491727 LOC101511984 LOC101495312
LOC101511966 LOC101500592 LOC101510590 LOC101498885 LOC101505565 LOC105851386 LOC101505158 LOC101494030 LOC101513868 LOC101496777 LOC101497326 LOC101493425 LOC101514061 LOC101506811 LOC101509114 LOC101510073 LOC101506327 LOC101509771 LOC101510095 LOC101493758 LOC101489949 LOC101511132 psbT LOC101503802 LOC101495564
LOC101491319 LOC101501836 LOC101505793 LOC101506523 LOC101501615 LOC101514216 LOC101502499 LOC101501205 LOC101501320 LOC101507964 LOC101501701 LOC101502990 LOC101500812 LOC101510610 LOC101509604 LOC101492089 LOC101498597 LOC101509801 LOC101504252 LOC105851748 LOC101503758 LOC101514410 LOC101499063 LOC101497107 LOC105852192
LOC101497095 LOC101507967 LOC101489011 LOC101501560 LOC101513969 LOC101490707 LOC101494085 LOC101506108 LOC105851420 LOC101515456 LOC101510644 LOC101511069 LOC101510132 LOC101509789 LOC101506371 LOC101493301 LOC101491329 LOC101500166 LOC101514986 LOC101499935 LOC101506681 LOC101505554 LOC101507054 LOC101507367 LOC101499059
LOC101495214 LOC101492129 LOC101508285 LOC101490525 LOC101493875 LOC101507599 LOC101511501 LOC101497888 LOC105852203 LOC101496810 LOC101507443 LOC101511572 LOC101494887 LOC101488702 LOC101500782 LOC101514586 LOC101508433 LOC101495514 LOC101505132 LOC101502261 LOC101508689 LOC101498049 LOC101497379 LOC101504520 LOC101505694
LOC101507138 LOC105852445 LOC101493599 LOC101505882 LOC101499507 LOC101498687 LOC101512854 LOC101495482 LOC101492360 LOC101499934 LOC105852792 LOC101513748 LOC101511345 LOC101505965 LOC101493079 LOC101509562 LOC101511714 LOC101502799 LOC101493021 LOC101508850 LOC101488236 LOC101508961 LOC101511098 LOC101502513 LOC101500442
LOC101488953 LOC101500026 LOC101511051 LOC101493054 LOC101512099 LOC101496501 LOC101507630 LOC101490546 LOC101514819 LOC101514044 LOC101492138 LOC101494187 LOC101513887 LOC101495279 LOC101512102 LOC101495174 LOC101495565 LOC101501110 LOC101489757 LOC101515236 LOC101495840 LOC101495675 LOC101494301 LOC105851844 LOC101498916
LOC101502694 LOC101512014 LOC101499038 LOC101497683 LOC101502686 LOC101494867 LOC105853075 LOC101492565 LOC101495777 LOC101506541 LOC101497275 LOC101501079 LOC101496187 LOC101507640 LOC101500390 LOC101513696 LOC101514285 LOC101512658 LOC101513230 LOC101510496 LOC101488238 LOC101504873 LOC101506072 LOC101510667 LOC101509730
LOC101499628 LOC101508799 LOC101509359 LOC101514611 LOC101489896 LOC101491962 LOC101496317 LOC101511176 LOC101499240 LOC101498058 LOC101499877 LOC101502492 LOC105852353 LOC105852334 LOC101503580 LOC101497541 LOC101502149 LOC101506929 LOC101497638 LOC101513894 LOC101490247 LOC101512145 LOC101511821 LOC101514447 LOC101491253
LOC101496729 LOC101494463 LOC101512782 LOC101502313 LOC101506628 LOC101503061 LOC101493776 LOC101514417 LOC101507717 LOC101503434 LOC101513953 LOC101509385 LOC101489175 LOC101493138 LOC101503941 LOC101505197 LOC101505237 LOC101503398 LOC101504033 LOC105852699 LOC101509319 LOC105851212 LOC105851562 LOC101515488 LOC101503233
LOC101506434 LOC101497557 LOC101505040 LOC101504575 LOC101489041 LOC101496922 LOC101504883 LOC101502003 LOC101506067 LOC101498492 LOC105852782 LOC101509984 LOC101505581 LOC101497437 LOC101489069 LOC101506620 LOC101497048 LOC101509209 LOC101496636 LOC101489824 LOC101508210 LOC101495138 LOC101489065 LOC101494581 LOC101497720
LOC101511036 LOC101488968 LOC101500332 LOC101501187 LOC101506793 LOC101490559 LOC105851391 LOC105851875 LOC101504933 LOC101488283 LOC101513383 LOC105851162 LOC101496244 LOC101493913 LOC101507675 LOC101504614 LOC101497655 LOC101507823 LOC101510324 LOC101503785 LOC101505289 LOC101510436 LOC101501412 LOC101494499 LOC101495042
LOC101495985 LOC101500251 LOC101501726 LOC101510474 LOC101502356 LOC101506574 LOC101496705 LOC101506951 LOC101505318 LOC101505428 LOC101488381 LOC101513484 LOC101495671 LOC101504295 LOC101495223 LOC101500197 LOC101498404 LOC101489150 LOC101492155 LOC101499137 LOC101506616 LOC101515004 LOC101507430 LOC105851145 LOC101490112
LOC105851783 LOC101504964 LOC101492784 LOC101506454 LOC101507731 LOC101494114 LOC101495828 LOC101496366 LOC101498668 LOC101514430 LOC101490735 LOC105852669 LOC101497525 LOC105851855 LOC101488743 LOC101492112 LOC101494621 LOC101513741 LOC101508563 LOC101503707 LOC101499957 LOC101502140 LOC101513284 LOC101503456 LOC101509989
LOC101508896 LOC101504937 LOC101489508 LOC101488699 LOC101513789 LOC101515069 LOC101506004 LOC101493517 LOC101509062 LOC101494361 LOC101491212 LOC101491368 LOC101500065 LOC101513172 LOC101507919 LOC101507120 LOC101490017 LOC101502307 LOC101492777 LOC101500532 LOC101508376 LOC105852856 LOC101501531 LOC101489564 LOC101494131
LOC101490237 LOC105852573 LOC101495726 LOC101492560 LOC101499597 LOC101511990 LOC105852363 LOC101488825 LOC101511625 LOC105852482 LOC101513167 LOC101490585 LOC101497543 LOC101514532 LOC101510980 LOC101511695 LOC101509066 LOC101511697 LOC101509890 LOC101504290 LOC101510772 LOC101499563 LOC101497943 TRNAA-UGC LOC101506612
LOC101504928 LOC101512436 LOC101499502 LOC101491832 LOC101506167 LOC101492145 LOC101490587 LOC101499569 LOC101497967 LOC101496739 LOC101500312 LOC101499948 LOC101497027 TRNAG-UCC LOC101492942 LOC101495235 LOC101514161 LOC101492081 LOC101506420 LOC101500633 LOC101510423 LOC101494721 LOC101510206 LOC101494044 LOC101492725
LOC101497890 LOC105853095 LOC101498458 LOC101495382 LOC101490832 LOC101509280 LOC105852419 LOC101499189 LOC101508298 LOC101494137 LOC101500118 LOC101515766 LOC101507160 LOC101491864 LOC101513204 LOC101511028 LOC101497057 LOC101509105 LOC101489589 LOC101504412 TRNAK-UUU LOC101508541 LOC101506133 LOC101495896 LOC101512956
LOC101509633 LOC101490724 LOC101510615 LOC101498374 LOC101495181 LOC101497686 LOC101498134 LOC101506306 LOC101511725 LOC101499273 LOC101513110 LOC101515166 LOC101512210 LOC101492326 LOC101500423 LOC101513544 LOC101504196 LOC101491641 LOC101515015 LOC101514519 LOC101511427 LOC101515704 LOC101506570 LOC101511148 LOC101492108
LOC101494942 LOC101489267 LOC101488726 LOC101493307 LOC101514537 LOC101497828 LOC101503548 LOC101496895 LOC101502053 LOC101493476 LOC101497515 LOC101508849 LOC101498104 LOC101489631 LOC101500454 LOC101504696 LOC101491583 TRNAF-GAA LOC101500370 LOC101510188 LOC101490949 LOC101498254 LOC101508813 LOC101489288 LOC105852413
LOC101496340 LOC101511766 LOC101513223 LOC105851989 LOC101510171 LOC101501085 LOC101514500 LOC101504443 LOC101497025 LOC101500934 LOC101498892 LOC101509688 LOC101491493 LOC101494303 LOC101499111 LOC105852161 LOC101492163 LOC101509623 LOC101502118 LOC101489576 LOC101503653 LOC101491838 LOC101511158 LOC101513821 LOC101503726
LOC101491112 LOC101510284 LOC101495813 LOC101491989 LOC101488789 LOC101491020 UGT72AA1 LOC101506439 LOC101513296 LOC101490036 LOC101493551 LOC101503131 LOC101511873 LOC101500693 LOC101512995 LOC101512224 LOC101505087 LOC101506958 LOC101513009 LOC101514051 LOC105852194 LOC105851525 LOC101491131 LOC101505043 LOC101500012
LOC101508478 LOC101496101 LOC101503407 LOC101507109 LOC101500339 LOC101498623 LOC101497595 LOC101506791 LOC101512375 LOC101506671 LOC101510105 LOC101503607 LOC101493140 LOC101503874 LOC101493262 LOC101499910 LOC101501229 LOC101514453 LOC101498632 LOC101499011 LOC101500348 LOC101513527 LOC101502824 LOC101498901 LOC101499544
LOC101498376 LOC101509391 LOC101508248 LOC101500740 LOC101505928 LOC101497785 LOC101506975 LOC101496857 LOC101497506 LOC101492228 LOC101489754 LOC101514538 LOC101503258 LOC101500314 LOC101502654 LOC101488329 LOC101515286 LOC101508156 LOC101500381 LOC101502184 LOC101506249 LOC101504721 LOC101492009 LOC101514191 LOC101498221
LOC101498546 LOC101505953 LOC101508897 LOC101499661 LOC101508004 LOC101493448 LOC101492948 LOC105851610 LOC101499999 LOC101501608 LOC101505836 LOC101503254 LOC101492610 LOC101511245 LOC101512971 LOC101496849 LOC101511488 LOC101510718 LOC101498362 LOC101490091 LOC101513256 LOC101515234 LOC101515244 LOC101499707 LOC101511468
LOC101512470 LOC101493915 LOC101493642 LOC105852325 LOC101507574 LOC101488615 LOC101499201 LOC101497872 LOC101489328 LOC101506586 LOC101510621 LOC101512001 LOC101496450 LOC101498612 LOC101496568 LOC101500835 LOC101490298 LOC101496436 LOC101509091 LOC101491478 LOC101514849 LOC105852727 LOC101497398 LOC101489370 LOC101506953
LOC101506766 LOC101493609 LOC101500562 LOC101495649 LOC101492434 LOC101507754 LOC101506272 LOC101511591 LOC101494561 LOC101500039 LOC101501918 LOC105851993 LOC101498791 LOC101503154 LOC101495045 LOC101496509 LOC101503797 LOC101492938 LOC101500447 LOC101496146 LOC101510428 LOC101499075 LOC101490416 LOC101491422 LOC101490604
LOC101514276 LOC101503684 LOC101514721 LOC101513210 NAC1 LOC101489601 LOC101506956 LOC101508266 LOC101512669 LOC101495890 LOC101508686 LOC101492158 LOC101501922 LOC101500566 LOC101499074 LOC101501087 LOC101514737 LOC101512852 LOC101512591 LOC101497762 LOC101510993 LOC101507608 LOC101495737 LOC101492060 LOC101504600
LOC101501707 LOC101509617 LOC101496572 LOC101501968 LOC101509090 LOC101501806 LOC101514177 LOC101515542 LOC101500671 LOC101514743 LOC101491263 LOC101491268 LOC101491739 LOC101497339 LOC101498166 LOC101493701 LOC101493804 LOC101515098 LOC101490152 LOC101489455 LOC101504801 LOC101499136 LOC101508517 LOC101508043 LOC101497899
LOC101512038 LOC101506983 LOC101488527 LOC101491589 LOC101490379 LOC101491781 LOC101509200 LOC101500553 LOC101496489 LOC101488588 LOC101500799 LOC101507752 LOC105851904 LOC101507453 LOC101506341 LOC101488492 LOC101511868 LOC101502083 LOC101507681 LOC101497358 LOC101489331 LOC101503517 LOC101496346 LOC101499742 LOC101505824
LOC101512640 LOC101515146 LOC101506915 LOC101509259 LOC101494845 LOC101506157 LOC101497895 LOC101509676 LOC101488224 LOC101494671 LOC105851838 LOC101512616 LOC101499613 LOC101512228 LOC101489628 LOC101515612 LOC101510747 LOC101491606 LOC101498265 LOC101515780 LOC105852748 LOC101491435 LOC101499084 LOC101515291 LOC101505355
LOC101500228 LOC105851911 LOC101498539 LOC101495898 LOC101491349 LOC101492023 LOC101490556 LOC101512936 LOC101505794 LOC101499740 LOC101505073 LOC101503881 LOC101510360 LOC101508095 LOC101510107 LOC105852551 LOC101495416 LOC101503123 LOC101488290 LOC101514010 LOC101496713 LOC101499212 LOC101511619 LOC101500196 LOC101511691
LOC101490054 LOC101506435 LOC101511536 LOC101495435 LOC105852418 LOC101496009 LOC101495278 LOC101501820 LOC101511534 LOC101500124 LOC101490177 LOC101513569 LOC101509384 LOC101490728 LOC101505010 LOC101503648 LOC101489534 LOC101495052 LOC101494460 LOC101515350 LOC101489382 LOC101491520 LOC101505939 LOC101506966 LOC101491332
LOC101498801 LOC101494568 LOC101500643 LOC101497743 LOC101503739 LOC101491991 LOC105851823 LOC101505905 LOC101504744 LOC101491842 LOC101504505 LOC101499953 TRNAD-GUC LOC101503751 LOC105852763 LOC101510108 LOC101514294 LOC101511775 LOC101505719 LOC101493291 LOC101492588 LOC101513282 LOC101490303 LOC101513771 LOC101505689
LOC101502443 LOC101505126 LOC101491466 LOC101490114 LOC101491921 LOC101515768 LOC101507168 LOC101495994 LOC101488915 LOC101496615 LOC101499142 LOC101514990 LOC101506768 LOC101509148 LOC101507570 LOC101489964 LOC101505400 LOC101502925 LOC101490256 LOC101491411 LOC101491522 LOC101502341 LOC101497871 LOC101499582 LOC101497065
LOC101496460 LOC101502503 LOC101492656 LOC101496964 LOC101514479 LOC101512886 LOC101505576 LOC101514138 LOC101508720 LOC101492611 LOC101505622 LOC101511624 LOC101490519 LOC101500235 LOC101488525 LOC101491817 LOC101495952 LOC101501373 LOC101490322 LOC101497553 LOC105851289 LOC101492609 LOC101493235 LOC101493112 LOC101494007
LOC101499972 LOC101495933 LOC101507214 LOC101502470 LOC101498033 LOC105852168 LOC101489769 LOC101499555 LOC101503556 LOC101512955 LOC101495478 LOC105851529 LOC101502815 LOC101514370 LOC101507748 LOC101493364 LOC101506303 LOC101503741 LOC101499952 LOC101489971 LOC101495047 LOC101496671 LOC101497532 LOC101501736 LOC101500713
LOC101509756 LOC101489337 LOC101504969 LOC101504929 LOC101509079 LOC101493628 LOC101493612 LOC101493143 LOC101496538 LOC101497119 LOC101509651 LOC101497621 LOC101514286 LOC101503765 LOC101514483 LOC101492876 LOC105851969 LOC101513489 LOC105851218 LOC101505391 LOC101508553 LOC101508445 LOC101506733 LOC101497877 LOC101511136
LOC101500691 LOC101495037 LOC101491265 LOC105853004 LOC101498355 LOC101492406 LOC101506697 LOC101502926 LOC101492660 LOC101494974 LOC101514914 LOC101504100 LOC101503637 LOC101503769 LOC101512100 TRNAV-CAC LOC101509328 LOC101513212 LOC101497961 LOC101492472 LOC101491467 LOC101494083 LOC101499140 LOC101496019 LOC101504990
LOC101511490 LOC101490126 LOC101497521 LOC101511675 LOC101502690 LOC101489052 LOC101499517 LOC101509207 LOC101513718 LOC101503324 LOC101511015 LOC101500412 LOC101505059 LOC101503986 LOC101512321 LOC101491331 LOC101500184 LOC101513410 LOC101503421 LOC101494405 LOC101509742 LOC101515631 LOC101502291 LOC101490813 LOC105851322
LOC101490823 LOC101506813 LOC101489585 LOC101501411 LOC101489159 LOC101514570 LOC101509281 LOC101507635 LOC101491071 LOC101504510 LOC101510053 LOC101506830 LOC101512304 LOC105852183 LOC101494223 LOC101510827 LOC101491179 LOC101494161 LOC101490645 LOC101492382 LOC101496985 LOC101509951 LOC101493635 LOC105852867 LOC101505726
LOC101497075 LOC101503446 LOC101488774 LOC101515641 LOC101490093 LOC101512933 LOC101507953 LOC101510056 LOC101489459 LOC101497405 LOC101512890 LOC101491427 LOC105851657 LOC101508922 LOC101497624 LOC101513316 LOC101502456 LOC101502509 LOC101497344 LOC101510193 LOC101511997 LOC101492795 LOC101500840 UGT74K2 LOC101512371
LOC101493349 LOC105852003 LOC101511202 LOC101489391 LOC101513811 LOC101503603 LOC101495303 LOC101510199 LOC101510255 LOC101507839 LOC101498322 LOC101496977 LOC101503697 LOC101504331 LOC101494107 LOC101510442 LOC101503543 LOC101513461 LOC101494823 LOC101492207 LOC101503319 LOC101515585 LOC101511604 LOC101491966 LOC101489093
LOC101508971 LOC101498202 LOC101495104 LOC101504116 LOC101501696 LOC101503609 LOC101509774 LOC101513427 LOC101489741 LOC101492256 LOC101505618 LOC101501105 LOC101490533 LOC101513945 LOC101500988 LOC101490046 LOC101491359 LOC101515679 LOC101502837 LOC101491433 LOC101509338 LOC101499624 LOC101503428 LOC101500031 LOC101495240
LOC101501604 LOC101495236 LOC101494096 LOC101496225 LOC101508646 LOC101501192 LOC101490492 LOC101508545 LOC101505992 LOC101495048 LOC101502211 LOC101495697 LOC101496250 LOC105851406 LOC101506531 LOC101488680 LOC101493914 LOC101496926 LOC101506549 LOC101493859 LOC101496031 LOC101498860 LOC101509199 LOC101501438 LOC101503433
LOC101500746 LOC101498090 LOC101502911 LOC101514251 LOC101502650 LOC101492086 LOC101514750 LOC101493283 LOC101500308 LOC101501239 LOC101494692 LOC101499818 LOC101506835 LOC101499733 LOC101513871 LOC101508458 LOC101507392 LOC101504767 LOC101502411 LOC101491307 LOC101505165 LOC101505244 LOC101506801 LOC101490422 LOC101490922
LOC101507648 LOC101488909 LOC101505117 LOC101490373 LOC101509294 LOC101492452 LOC101515204 LOC105852621 LOC101490349 LOC101514307 LOC101509956 LOC101495842 LOC105851129 LOC101510418 LOC101496652 LOC101514702 LOC101496675 LOC101498953 LOC101495445 LOC101508730 LOC101499150 LOC101492184 LOC101497348 LOC101498431 LOC101499360
LOC101495106 LOC101513148 LOC101489762 LOC101490343 LOC101506444 LOC101506418 LOC101492131 LOC101500789 LOC101501856 LOC101505378 LOC101503416 LOC101502529 LOC101509624 LOC101502743 LOC101515285 LOC101492593 LOC101501514 LOC101505745 LOC101489710 LOC101504973 LOC105853120 LOC101504692 LOC101507307 LOC101501663 LOC101503950
LOC101492872 LOC101514813 LOC101509476 LOC101515355 LOC101504983 LOC101501289 LOC101505971 LOC101492921 LOC101498595 LOC105852673 LOC101515115 LOC101502136 LOC101503854 LOC101496228 LOC101491001 LOC101498507 LOC101504314 LOC101490782 LOC101512911 LOC101493529 LOC101502572 LOC101489389 LOC101501443 LOC101504763 LOC101489604
LOC101511825 LOC101515789 LOC101509582 LOC101502196 LOC101502032 LOC101500139 LOC101515034 LOC101499931 LOC101509032 LOC101488991 LOC101515313 LOC101513720 LOC101489920

Regulon: LOC101510775 targets
Product: MADS-box protein SOC1-like
